XMP biosynthesis via de novo pathway in Brevundimonas lenta

Class: Purine metabolism. Proteins placed by automatic annotation (unreviewed entries).

Sub-pathway: XMP from IMP
Step 1 of 1: IMP dehydrogenase (EC 1.1.1.205). Genes: guaB (GGR12_002130, A0A7W6JDR0)
  IMP + NAD(+) + H2O = XMP + NADH + H(+) [RHEA:11708]
